RNA polymerase - Deinococcus wulumuqiensis
KEGG pathway dwu03020
Organism: Deinococcus wulumuqiensis (Prokaryotes > Bacteria > Deinococcota > Deinococcus)
Projected from a reference pathway through KEGG orthologs, so not all of it need apply to this organism.
Class: Genetic Information Processing > Transcription

## Genes
DVJ83_06725: DNA-directed RNA polymerase subunit beta [K03043; EC 2.7.7.6]
rpoC (DVJ83_06730): DNA-directed RNA polymerase subunit beta' [K03046; EC 2.7.7.6]
DVJ83_00720: DNA-directed RNA polymerase subunit alpha [K03040; EC 2.7.7.6]
DVJ83_10295: DNA-directed RNA polymerase subunit omega [K03060; EC 2.7.7.6]
